Organism: Aegilops tauschii
Source: MapMan bin assignment (PLAZA 5.0)

Genes assigned to this bin (5):
AET1Gv20644800, AET3Gv20849600, AET3Gv20914500, AET4Gv20725500, AET5Gv20188800

MapMan bin: Cell wall organisation > hemicellulose > xylan > biosynthesis > glucuronosyltransferase activities > glucuronosyltransferase (GUX)
Identifier: 21.2.2.1.2.1
Parent bin: Cell wall organisation > hemicellulose > xylan > biosynthesis > glucuronosyltransferase activities
